Galactose metabolism - Parageobacillus sp. KH3-4
KEGG pathway parg00052
Organism: Parageobacillus sp. KH3-4 (Prokaryotes > Bacteria > Bacilli > Parageobacillus)
The steps and any description are KEGG's general ones. This genome's genes are matched to them by orthology.
Class: Metabolism > Carbohydrate metabolism

[Galactose degradation, Leloir pathway, galactose => alpha-D-glucose-1P (module M00632, complete in this genome)]
Step 1: D-Galactose <=> alpha-D-Galactose (R10619, EC 5.1.3.3). Catalysed by aldose 1-epimerase: PspKH34_21060.
Step 2: alpha-D-Galactose => alpha-D-Galactose 1-phosphate. ATP + alpha-D-Galactose <=> ADP + alpha-D-Galactose 1-phosphate (R01092, EC 2.7.1.6). Catalysed by galactokinase: galK (PspKH34_13620).
Step 3: alpha-D-Galactose 1-phosphate + UDP-glucose <=> UDP-alpha-D-galactose + D-Glucose 1-phosphate. UDP-glucose + alpha-D-Galactose 1-phosphate <=> D-Glucose 1-phosphate + UDP-alpha-D-galactose (R00955, EC 2.7.7.12). Catalysed by UDPglucose--hexose-1-phosphate uridylyltransferase: galT (PspKH34_13640).
Step 4: UDP-alpha-D-galactose <=> UDP-glucose. UDP-glucose <=> UDP-alpha-D-galactose (R00291, EC 5.1.3.2). Catalysed by UDP-glucose 4-epimerase: galE (PspKH34_13630).

[Further reactions]
  D-Tagatose 6-phosphate <=> D-Tagatose 1,6-bisphosphate. D-Tagatose 6-phosphate + ATP <=> D-Tagatose 1,6-bisphosphate + ADP (R03236, EC 2.7.1.11). Catalysed by 6-phosphofructokinase 1: pfkA_1 (PspKH34_07340).
  D-Tagatose 6-phosphate <=> D-Tagatose 1,6-bisphosphate. CTP + D-Tagatose 6-phosphate <=> CDP + D-Tagatose 1,6-bisphosphate (R03237, EC 2.7.1.11). Catalysed by 6-phosphofructokinase 1: pfkA_1.
  D-Tagatose 6-phosphate <=> D-Tagatose 1,6-bisphosphate. UTP + D-Tagatose 6-phosphate <=> UDP + D-Tagatose 1,6-bisphosphate (R03238, EC 2.7.1.11). Catalysed by 6-phosphofructokinase 1: pfkA_1.
  D-Tagatose 6-phosphate <=> D-Tagatose 1,6-bisphosphate. ITP + D-Tagatose 6-phosphate <=> IDP + D-Tagatose 1,6-bisphosphate (R03239, EC 2.7.1.11). Catalysed by 6-phosphofructokinase 1: pfkA_1.
  Galactitol => Galactitol 1-phosphate. Galactitol + Protein N(pi)-phospho-L-histidine <=> Galactitol 1-phosphate + Protein histidine (R05570, EC 2.7.1.200). Catalysed by galactitol PTS system EIIA component: PspKH34_24070; galactitol PTS system EIIB component: PspKH34_24060; galactitol PTS system EIIC component: gatC_1 (PspKH34_24050).
  D-Galactose <=> D-Tagatose (R13545, EC 5.3.1.4). Catalysed by L-arabinose isomerase: araA (PspKH34_21360).
  alpha-D-Glucose <=> alpha-D-Glucose 6-phosphate. ATP + alpha-D-Glucose <=> ADP + alpha-D-Glucose 6-phosphate (R01786, EC 2.7.1.2). Catalysed by glucokinase: PspKH34_10840.
  alpha-D-Galactosyl-(1->3)-1D-myo-inositol <=> D-Galactose + myo-Inositol. alpha-D-Galactosyl-(1->3)-1D-myo-inositol + H2O <=> myo-Inositol + D-Galactose (R01194, EC 3.2.1.22). Catalysed by alpha-galactosidase: PspKH34_13600.
  Raffinose => Sucrose. Raffinose + H2O <=> D-Galactose + Sucrose (R01103, EC 3.2.1.22). Catalysed by alpha-galactosidase: PspKH34_13600.
  Sucrose => D-Glucose + D-Fructose. Sucrose + H2O <=> D-Fructose + D-Glucose (R00801, EC 3.2.1.10, 3.2.1.20). Catalysed by oligo-1,6-glucosidase: PspKH34_28560, PspKH34_31810; alpha-glucosidase: PspKH34_31260.
  Melibiose => D-Galactose + D-Glucose. Melibiose + H2O <=> D-Galactose + D-Glucose (R01101, EC 3.2.1.22). Catalysed by alpha-galactosidase: PspKH34_13600.
  Stachyose => D-Galactose + Raffinose. Stachyose + H2O <=> Raffinose + D-Galactose (R03634, EC 3.2.1.22). Catalysed by alpha-galactosidase: PspKH34_13600.
  D-Gal alpha 1->6D-Gal alpha 1->6D-Glucose => Melibiose + D-Galactose. D-Gal alpha 1->6D-Gal alpha 1->6D-Glucose + H2O <=> D-Galactose + Melibiose (R05549, EC 3.2.1.22). Catalysed by alpha-galactosidase: PspKH34_13600.
  D-Glucose 1-phosphate <=> UDP-glucose. UTP + D-Glucose 1-phosphate <=> Diphosphate + UDP-glucose (R00289, EC 2.7.7.9). Catalysed by UTP--glucose-1-phosphate uridylyltransferase: gtaB (PspKH34_36360).
  D-Glucose 1-phosphate <=> alpha-D-Glucose 6-phosphate (R00959, EC 5.4.2.2). Catalysed by phosphoglucomutase: pgcA (PspKH34_31790); phosphomannomutase / phosphoglucomutase: PspKH34_19220.
  3-beta-D-Galactosyl-sn-glycerol <=> Glycerol + D-Galactose. 3-beta-D-Galactosyl-sn-glycerol + H2O <=> D-Galactose + Glycerol (R01104, EC 3.2.1.22). Catalysed by alpha-galactosidase: PspKH34_13600.
  Epimelibiose <=> D-Mannose + D-Galactose. Epimelibiose + H2O <=> D-Mannose + D-Galactose (R01329, EC 3.2.1.22). Catalysed by alpha-galactosidase: PspKH34_13600.
  Melibiitol <=> D-Sorbitol + D-Galactose. Melibiitol + H2O <=> D-Sorbitol + D-Galactose (R02926, EC 3.2.1.22). Catalysed by alpha-galactosidase: PspKH34_13600.

[Modules complete in this genome]
  Galactose degradation, Leloir pathway, galactose => alpha-D-glucose-1P (M00632)
  UDP-Gal biosynthesis, Gal => UDP-Gal (M00554)
